Organism: Cardamine hirsuta
Source: MapMan bin assignment (PLAZA 5.0)

Recombinase (4):
CARHR067400 CARHR072710 CARHR084620 CARHR109930

RecA-activity modulator (1):
CARHR087860

RecA-activity effector (1):
CARHR258160

Regulatory factor (1):
CARHR100420

MapMan bin: Cell cycle organisation > organellar DNA replication > genome stability maintenance
Identifier: 13.5.8
Parent bin: Cell cycle organisation > organellar DNA replication
Child terms with annotated genes: Cell cycle organisation > organellar DNA replication > genome stability maintenance > recombinase (RecA) (4); Cell cycle organisation > organellar DNA replication > genome stability maintenance > RecA-activity modulator (RecX) (1); Cell cycle organisation > organellar DNA replication > genome stability maintenance > RecA-activity effector (RadA) (1); Cell cycle organisation > organellar DNA replication > genome stability maintenance > regulatory factor (MSH1) (1)
